Organism: [Leptolyngbya] sp. PCC 7376, genome GCF_000316605.1 (Cyanobacteriota); 11 of 21 orthologous groups of one pathway present.

- SUI1, Translation initiation factor 1 (eIF-1/SUI1) (COG0023): LEPTO7376_RS14575 (WP_015134931.1, 107 aa)
- TufA, Translation elongation factor EF-Tu, a GTPase (COG0050): LEPTO7376_RS04970 (WP_015133132.1, 385 aa), LEPTO7376_RS12165 (WP_015134471.1, 409 aa)
- Pth, Peptidyl-tRNA hydrolase (COG0193; EC 3.1.1.29): LEPTO7376_RS15780 (WP_015135146.1, 203 aa)
- PrfA, Protein chain release factor RF1 (COG0216): LEPTO7376_RS22310 (WP_015136268.1, 372 aa)
- Efp, Translation elongation factor P (EF-P)/translation initiation factor 5A (eIF-5A) (COG0231): LEPTO7376_RS01645 (WP_015132560.1, 186 aa)
- Tsf, Translation elongation factor EF-Ts (COG0264): LEPTO7376_RS07180 (WP_015133545.1, 218 aa)
- InfC, Translation initiation factor IF-3 (COG0290): LEPTO7376_RS12015 (WP_015134439.1, 178 aa)
- FusA, Translation elongation factor EF-G, a GTPase (COG0480): LEPTO7376_RS01440 (WP_015132519.1, 674 aa), LEPTO7376_RS12160 (WP_015134470.1, 693 aa), LEPTO7376_RS21980 (WP_015136214.1, 696 aa)
- InfB, Translation initiation factor IF-2, a GTPase (COG0532): LEPTO7376_RS20025 (WP_015135873.1, 979 aa)
- PrfB, Protein chain release factor PrfB (COG1186): LEPTO7376_RS06015 (WP_160148588.1, 372 aa)
- PrfC, Peptide chain release factor RF-3 (COG4108): LEPTO7376_RS01845 (WP_015132594.1, 537 aa)
Not found in this genome: InfA (COG0361), SUI2 (COG1093), GCD2 (COG1184), eRF1 (COG1503), GCD7 (COG1601), TIF6 (COG1976), EFB1 (COG2092), SelB (COG3276), TEF1 (COG5256), GCD11 (COG5257)

Pathway or system: Translation factors.
